Organism: Oryza brachyantha
Source: MapMan bin assignment (PLAZA 5.0)

Component CAP-D2B (1):
OB12G22150

Component CAP-G2 (1):
LOC102715839

Component CAP-H2 (1):
- LOC102713105 (condensin-2 complex subunit H2)

MapMan bin: Cell cycle organisation > mitosis and meiosis > chromatin condensation > condensin II complex
Identifier: 13.3.1.3
Parent bin: Cell cycle organisation > mitosis and meiosis > chromatin condensation
Child terms with annotated genes: Cell cycle organisation > mitosis and meiosis > chromatin condensation > condensin II complex > component CAP-D2B (1); Cell cycle organisation > mitosis and meiosis > chromatin condensation > condensin II complex > component CAP-G2 (1); Cell cycle organisation > mitosis and meiosis > chromatin condensation > condensin II complex > component CAP-H2 (1)
